# Carbon fixation pathways in prokaryotes - Thermococcus chitonophagus
KEGG pathway tch00720
Organism: Thermococcus chitonophagus (Prokaryotes > Archaea > Methanobacteriota > Thermococcus)
Projected from a reference pathway through KEGG orthologs, so not all of it need apply to this organism.
Class: Metabolism > Energy metabolism

Carbon fixation is an important pathway for autotrophs living in various environments. Plants and cyanobacteria fix CO2 as organic compounds using solar energy mainly by the reductive pentose phosphate cycle (also called Calvin cycle, Calvin-Benson cycle, or Calvin-Benson-Bassham cycle). There are, at least, five additional carbon fixation pathways known to exist in autotrophic bacteria and archaea, which differ in reducing compounds, energy source, and oxygen sensitivity of enzymes. (i) The reductive citric acid cycle (Arnon-Buchanan cycle) is found in microaerophiles and anaerobes, such as green sulfur bacteria. In one complete turn of this cycle, four molecules of CO2 are fixed by the enzymes that are sensitive to oxygen, resulting in the production of one molecule of oxaloacetate, which is itself an intermediate of the cycle. (ii) The reductive acetyl-CoA pathway (Wood-Ljungdahl pathway) is found in strictly anaerobic bacteria and archaea (Proteobacteria, Planctomycetes, Spirochaetes, and Euryarchaeota), some of which are methane-forming. A bifunctional enzyme, carbon monoxide dehydrogenase/acetyl-CoA synthase, catalyzes the reactions from CO2 to CO and from CO2 to a methyl group, and then to generate acetyl-CoA. (iii) The 3-hydroxypropionate bicycle is found in some green non-sulphur bacteria of the family Chloroflexaceae. In one complete turn of this bicycle, three molecules of bicarbonate are converted into one molecule of pyruvate. In addition, this bicycle provides the secondary benefit of useful intermediates for biosynthesis: acetyl-CoA, glyoxylate, and succinyl-CoA. (iv) The hydroxypropionate-hydroxybutyrate cycle is found in aerobic Crenarchaeota, Acidianus, Metallosphaera, and Sulfolobales. Some of the intermediates and the carboxylation reactions are the same as in the 3-hydroxypropionate bicycle. One complete turn of this cycle generates two molecules of acetyl-CoA, one of which is reutilized in the the cycle and the other is removed for cell material biosynthesis. (v) The dicarboxylate-hydroxybutyrate cycle was named after its intermediates: succinate (a kind of dicarboxylate) and hydroxybutyrate. This cycle has been found only in Ignicoccus hospitals, a strictly anaerobic hyperthermophilic archaea. Recent genome study suggests that this cycle may exist in Desulfurococcales (to which Ignicoccus belongs) and Thermoproteales (a taxon close to the origin of archaea). The first half of the cycle, from acetyl-CoA to succinate-CoA, corresponds to the reductive citric acid cycle and the latter half of the cycle, from succinate-CoA to two molecules of acetyl-CoA, corresponds to the hydroxypropionate-hydroxybutyrate cycle.

## Reductive citrate cycle (Arnon-Buchanan cycle) (module M00173, partly present)
Step 1: Acetyl-CoA => Pyruvate. 2 Reduced ferredoxin + Acetyl-CoA + CO2 + 2 H+ <=> 2 Oxidized ferredoxin + Pyruvate + CoA (R01196, EC 1.2.7.1, 1.2.7.11). Catalysed by pyruvate ferredoxin oxidoreductase alpha subunit: CHITON_0670; pyruvate ferredoxin oxidoreductase beta subunit: CHITON_0671; pyruvate ferredoxin oxidoreductase delta subunit: CHITON_0669; 2-oxoglutarate/2-oxoacid ferredoxin oxidoreductase subunit alpha: CHITON_1892, CHITON_1895; 2-oxoglutarate/2-oxoacid ferredoxin oxidoreductase subunit beta: CHITON_1891, CHITON_1894; 2-oxoisovalerate/pyruvate ferredoxin oxidoreductase gamma subunit: CHITON_0665.
Step 2: Pyruvate => Phosphoenolpyruvate. ATP + Pyruvate + H2O <=> AMP + Phosphoenolpyruvate + Orthophosphate (R00199, EC 2.7.9.2). Catalysed by pyruvate, water dikinase: CHITON_0228.
Step 3: Phosphoenolpyruvate => Oxaloacetate. Orthophosphate + Oxaloacetate <=> H2O + Phosphoenolpyruvate + CO2 (R00345, EC 4.1.1.31). Catalysed by phosphoenolpyruvate carboxylase: CHITON_0092.
Alternative to steps 2-3: Pyruvate => Oxaloacetate. ATP + Pyruvate + HCO3- <=> ADP + Orthophosphate + Oxaloacetate (R00344, EC 6.4.1.1). Catalysed by pyruvate carboxylase subunit B: CHITON_1444.
Step 4: Oxaloacetate => (S)-Malate. Reaction R00342. No gene is listed for this step.
Step 5: (S)-Malate <=> Fumarate. (S)-Malate <=> Fumarate + H2O (R01082, EC 4.2.1.2). Catalysed by fumarate hydratase subunit alpha: Fumarate hydratase class I (CHITON_1917); fumarate hydratase subunit beta: Fumarate hydratase class I (CHITON_1918).
Step 6: Fumarate <=> Succinate. Reaction R02164 or R00402. No gene is listed for this step.
Step 7: Succinate => Succinyl-CoA. Reaction R00405. No gene is listed for this step.
Step 8: Succinyl-CoA => 2-Oxoglutarate. 2 Reduced ferredoxin + Succinyl-CoA + CO2 + 2 H+ <=> 2 Oxidized ferredoxin + 2-Oxoglutarate + CoA (R01197, EC 1.2.7.11, 1.2.7.3). Catalysed by 2-oxoglutarate/2-oxoacid ferredoxin oxidoreductase subunit alpha: CHITON_1892, CHITON_1895; 2-oxoglutarate/2-oxoacid ferredoxin oxidoreductase subunit beta: CHITON_1891, CHITON_1894; 2-oxoglutarate ferredoxin oxidoreductase subunit delta: CHITON_1896; 2-oxoglutarate ferredoxin oxidoreductase subunit gamma: CHITON_1890, CHITON_1893.
Step 9: 2-Oxoglutarate => Isocitrate. Isocitrate + NADP+ <=> 2-Oxoglutarate + CO2 + NADPH + H+ (R00267, EC 1.1.1.42). Catalysed by isocitrate dehydrogenase: CHITON_0509.
Step 10: Isocitrate => cis-Aconitate. Isocitrate <=> cis-Aconitate + H2O (R01900, EC 4.2.1.3). Catalysed by aconitate hydratase A / 2-methylisocitrate dehydratase: CHITON_0510.
Step 11: cis-Aconitate => Citrate. Citrate <=> cis-Aconitate + H2O (R01325, EC 4.2.1.3). Catalysed by aconitate hydratase A / 2-methylisocitrate dehydratase: CHITON_0510.
Step 12: Citrate => (3S)-Citryl-CoA. Reaction R01322. No gene is listed for this step.
Step 13: (3S)-Citryl-CoA => Oxaloacetate + Acetyl-CoA. Reaction R00354. No gene is listed for this step.

## Further reactions
(S)-Methylmalonyl-CoA => (R)-Methylmalonyl-CoA. (R)-Methylmalonyl-CoA <=> (S)-Methylmalonyl-CoA (R02765, EC 5.1.99.1). Catalysed by methylmalonyl-CoA/ethylmalonyl-CoA epimerase: CHITON_0252.
(R)-Methylmalonyl-CoA <=> Succinyl-CoA (R00833, EC 5.4.99.2). Catalysed by methylmalonyl-CoA mutase, N-terminal domain: CHITON_1606; methylmalonyl-CoA mutase, C-terminal domain: CHITON_0254.
Acetoacetyl-CoA => Acetyl-CoA. 2 Acetyl-CoA <=> CoA + Acetoacetyl-CoA (R00238, EC 2.3.1.9). Catalysed by acetyl-CoA C-acetyltransferase: CHITON_0663.
